Lipopolysaccharide biosynthesis in Methylobacterium mesophilicum SR1.6/6

Class: Bacterial outer membrane biogenesis. Proteins placed by automatic annotation (unreviewed entries).

Member: 3-deoxy-8-phosphooctulonate synthase (EC 2.5.1.55). Genes: kdsA (MMSR116_26135, A0A6B9FVC0)
  D-arabinose 5-phosphate + phosphoenolpyruvate + H2O = 3-deoxy-alpha-D-manno-2-octulosonate-8-phosphate + phosphate [RHEA:14053]
